# Chemical carcinogenesis - receptor activation - Balaenoptera musculus (blue whale)
KEGG pathway bmus05207
Organism: Balaenoptera musculus (blue whale) (Eukaryotes > Animals > Mammals > Artiodactyla)
Derived from the reference map by orthology, which does not show that the pathway is active here.
Class: Human Diseases > Cancer: overview

Interactions and regulation (reference wiring, genes placed by orthology)
Nicotine activates CHRNA7, CHRNA4/CHRNB2, CHRNA3/CHRNB4 and CHRNA3/CHRNB2.
CHRNA4/CHRNB2 activates JAK2.
JAK2 activates STAT3.
STAT3 induces expression of IKBKE and CCND1.
CHRNA7 activates ARRB2/ARRB1 and JAK2.
ARRB2/ARRB1 activates SRC.
SRC activates RAF1.
RAF1 activates RB1.
RB1 has lost its interaction with E2F1.
E2F1 induces expression of BIRC5, XIAP, CDC6 and CDC25A.
4-(N-Nitrosomethylamino)-1-(3-pyridyl)-1-butanone activates CHRNA7, CHRNA4/CHRNB2, CHRNA3/CHRNB4 and CHRNA3/CHRNB2.
N'-Nitrosonornicotine activates CHRNA7, CHRNA4/CHRNB2, CHRNA3/CHRNB4 and CHRNA3/CHRNB2.
Calcium cation activates PIK3CD group (PIK3CD, PIK3CA, PIK3CB, PIK3R1, PIK3R2, 118901944 [PIK3R1_2_3]) and HRAS group (HRAS, KRAS, NRAS, 118892044 [HRAS]).
PIK3CD group activates Phosphatidylinositol-3,4,5-trisphosphate.
Phosphatidylinositol-3,4,5-trisphosphate activates AKT2/AKT1/AKT3.
AKT2/AKT1/AKT3 activates MTOR, NFKB1/RELA and BIRC5.
HRAS group activates RAF1.
RAF1 activates MAP2K1/MAP2K2 by phosphorylation.
MAP2K1/MAP2K2 activates MAPK3/MAPK1 by phosphorylation.
MAPK3/MAPK1 activates FOS, JUN, MYC and BCL2.
Serotonin indirectly activates PRKCA/PRKCB/PRKCG.
PRKCA/PRKCB/PRKCG activates RAF1.
Bombesin indirectly activates PRKCA/PRKCB/PRKCG.
L-Adrenaline activates ADRB1/ADRB2/ADRB3.
ADRB1/ADRB2/ADRB3 activates GNAS/118882033 [GNAS] and GNAI3/GNAI1/GNAI2.
GNAI3/GNAI1/GNAI2 activates PIK3CD group.
AKT2/AKT1/AKT3 inhibits BAD by phosphorylation.
GNAS/118882033 [GNAS] activates ADCY1 group (ADCY1, ADCY2, ADCY3, ADCY4, ADCY5, ADCY6, ADCY7, ADCY8, ADCY9).
ADCY1 group activates 3',5'-Cyclic AMP.
3',5'-Cyclic AMP activates PRKACA/PRKACB.
PRKACA/PRKACB activates CREB1 group (CREB1, ATF2, ATF4, CREB3L3, CREB3, CREB3L4, CREB3L1, CREB3L2, CREB5, ATF6B) by phosphorylation.
L-Noradrenaline activates ADRB1/ADRB2/ADRB3.
Nicotine activates ADRB1/ADRB2/ADRB3 and CHRNA9.
CHRNA9 activates PIK3CD group.
PIK3CD group activates RPS6KA3 group (RPS6KA3, RPS6KA6, RPS6KA1, RPS6KA2).
AKT2/AKT1/AKT3 activates ESR1/ESR2 by phosphorylation.
RPS6KA3 group activates ESR1/ESR2.
4-(N-Nitrosomethylamino)-1-(3-pyridyl)-1-butanone activates ADRB1/ADRB2/ADRB3 and CHRNA9.
Bisphenol A activates ESR1/ESR2.
ESR1/ESR2 activates SRC.
SRC activates HRAS group.
MAPK3/MAPK1 activates ESR1/ESR2 by phosphorylation.
Estradiol-17beta activates ESR1/ESR2.
Bisphenol A activates EGFR.
EGFR activates GRB2.
GRB2 activates SOS2/SOS1.
SOS2/SOS1 activates HRAS group.
The complex of VDR/FOS/JUN + ESR1/ESR2 induces expression of CHRNA9 and CCND3.
Arsenite/Sodium arsenite activates EGFR.
EGFR activates PIK3CD group.
AKT2/AKT1/AKT3 indirectly activates MTOR.
MTOR inhibits EIF4EBP1 by phosphorylation.
MTOR activates RPS6KB1/RPS6KB2 by phosphorylation.
Progesterone activates PAQR7/PAQR8/PAQR5, PGR and AR.
PAQR7/PAQR8/PAQR5 activates PIK3CD group.
Medroxyprogesterone acetate activates PAQR7/PAQR8/PAQR5, the complex of PGR + SRC, PGR and AR.
The complex of PGR + SRC activates PIK3CD group and GRB2.
PGR induces expression of CCND1, TNFSF11, STAT5B/118887530 [STAT5A], BCL6, KLF5, KLF4/118893181 [KLF4], WNT1, NOTCH2 and JAG1.
ESR1/ESR2 induces expression of EGF, FGF8 group (FGF8, FGF9, FGF20, FGF16, FGF7, FGF22, FGF18, FGF10, FGF5, FGF17, FGF4, FGF3, FGF6) and DLL3/DLL4/DLL1.
2,3,7,8-Tetrachlorodibenzodioxin activates AHR.
Benzo[a]pyrene activates AHR.
Hexachlorobenzene activates AHR.
3,3',4,4',5-Pentachlorobiphenyl activates AHR.
DDT activates NR1I3.
The complex of AHR + ARNT induces expression of 118891077 [CYP1A1], 118906405 [CYP1B1], EPHX1 group (EPHX1, EPHX2, EPHX3, EPHX4), MGST3 group (MGST3, GSTO2, MGST2, MGST1, GSTA4, 118880294 [GST], 118882351 [GST], 118882667 [GST], 118886122 [GST], 118903559 [GST], 118904328 [GST], 118906906 [GST], 118906907 [GST]) and UGT1A1 group (UGT1A1, 118895164 [UGT], 118895705 [UGT], 118896066 [UGT], 118898000 [UGT]).
Bis(2-ethylhexyl)phthalate activates PPARA.
Di(2-ethylhexyl) adipate activates PPARA.
Nafenopin activates PPARA.
Clofibrate activates PPARA.
Phenobarbital activates NR1I3.
Gemfibrozil activates PPARA.
Trichloroacetate activates PPARA.
The complex of NR1I3 + RXRA/RXRB/RXRG induces expression of 118880767 [CYP3A] and 118891077 [CYP1A1]/118891291 [CYP1A2].
PPARA binds RXRA/RXRB/RXRG.

Genes
118895164: UDP-glucuronosyltransferase 2B4-like [K00699; EC 2.4.1.17]
118895705: UDP-glucuronosyltransferase 2A1 isoform X1 [K00699; EC 2.4.1.17]
118896066: UDP-glucuronosyltransferase 2C1-like isoform X1 [K00699; EC 2.4.1.17]
118898000: UDP-glucuronosyltransferase 1A10-like [K00699; EC 2.4.1.17]
UGT1A1 (118898302): UDP-glucuronosyltransferase 1A1 isoform X1 [K00699; EC 2.4.1.17]
118880294: glutathione S-transferase theta-3-like [K00799; EC 2.5.1.18]
MGST3 (118880897): microsomal glutathione S-transferase 3 isoform X1 [K00799; EC 2.5.1.18]
118882351: glutathione S-transferase Mu 1 [K00799; EC 2.5.1.18]
GSTO2 (118882666): glutathione S-transferase omega-2 isoform X1 [K00799; EC 2.5.1.18]
118882667: glutathione S-transferase omega-1 isoform X1 [K00799; EC 2.5.1.18]
118886122: glutathione S-transferase Mu 3 isoform X1 [K00799; EC 2.5.1.18]
MGST2 (118895776): microsomal glutathione S-transferase 2 [K00799; EC 2.5.1.18]
MGST1 (118902175): microsomal glutathione S-transferase 1 [K00799; EC 2.5.1.18]
118903559: LOW QUALITY PROTEIN: glutathione S-transferase alpha-4-like [K00799; EC 2.5.1.18]
118904328: glutathione S-transferase A2 [K00799; EC 2.5.1.18]
GSTA4 (118904420): glutathione S-transferase A4 isoform X1 [K00799; EC 2.5.1.18]
118906906: glutathione S-transferase theta-4 isoform X1 [K00799; EC 2.5.1.18]
118906907: glutathione S-transferase theta-1-like isoform X1 [K00799; EC 2.5.1.18]
PIK3CD (118892181): phosphatidylinositol 4,5-bisphosphate 3-kinase catalytic subunit delta isoform isoform X1 [K00922; EC 2.7.1.153]
PIK3CA (118894592): LOW QUALITY PROTEIN: phosphatidylinositol 4,5-bisphosphate 3-kinase catalytic subunit alpha isoform [K00922; EC 2.7.1.153]
PIK3CB (118894671): phosphatidylinositol 4,5-bisphosphate 3-kinase catalytic subunit beta isoform isoform X1 [K00922; EC 2.7.1.153]
EPHX1 (118892445): epoxide hydrolase 1 isoform X1 [K01253; EC 3.3.2.9]
BAD (118899830): bcl2-associated agonist of cell death [K02158]
BCL2 (118880049): apoptosis regulator Bcl-2 isoform X1 [K02161]
CDC6 (118886468): cell division control protein 6 [K02213]
NFKB1 (118895446): LOW QUALITY PROTEIN: nuclear factor NF-kappa-B p105 subunit [K02580]
PIK3R1 (118891709): phosphatidylinositol 3-kinase regulatory subunit alpha isoform X1 [K02649]
PIK3R2 (118892996): phosphatidylinositol 3-kinase regulatory subunit beta isoform X1 [K02649]
118901944: phosphatidylinositol 3-kinase regulatory subunit gamma [K02649]
PRKCA (118886504): protein kinase C alpha type isoform X1 [K02677; EC 2.7.11.13]
118892044: GTPase HRas-like [K02833]
HRAS (118899209): GTPase HRas isoform X1 [K02833]
SOS2 (118889611): son of sevenless homolog 2 isoform X1 [K03099]
SOS1 (118906231): son of sevenless homolog 1 isoform X1 [K03099]
WNT1 (118902702): proto-oncogene Wnt-1 [K03209]
HSP90AA1 (118890290): heat shock protein HSP 90-alpha [K04079]
HSP90AB1 (118903310): heat shock protein HSP 90-beta isoform X1 [K04079]
ADRB1 (118882245): LOW QUALITY PROTEIN: beta-1 adrenergic receptor [K04141]
ADRB2 (118892868): beta-2 adrenergic receptor isoform X1 [K04142]
ADRB3 (118887813): beta-3 adrenergic receptor [K04143]
CACNA1A (118892680): voltage-dependent P/Q-type calcium channel subunit alpha-1A isoform X1 [K04344]
PRKACA (118892306): cAMP-dependent protein kinase catalytic subunit alpha [K04345; EC 2.7.11.11]
PRKACB (118903730): cAMP-dependent protein kinase catalytic subunit beta isoform X1 [K04345; EC 2.7.11.11]
EGF (118895543): epidermal growth factor [K04357]
FGF8 (118882828): fibroblast growth factor [K04358]
FGF9 (118884435): fibroblast growth factor [K04358]
FGF20 (118887969): fibroblast growth factor [K04358]
FGF16 (118888860): fibroblast growth factor [K04358]
FGF7 (118890266): fibroblast growth factor [K04358]
FGF22 (118892658): fibroblast growth factor [K04358]
FGF18 (118892821): fibroblast growth factor [K04358]
FGF10 (118892957): fibroblast growth factor [K04358]
FGF5 (118895641): fibroblast growth factor [K04358]
FGF17 (118896854): fibroblast growth factor [K04358]
FGF4 (118900005): fibroblast growth factor [K04358]
FGF3 (118900277): fibroblast growth factor [K04358]
FGF6 (118902272): fibroblast growth factor [K04358]
EGFR (118900495): epidermal growth factor receptor isoform X1 [K04361; EC 2.7.10.1]
GRB2 (118886410): growth factor receptor-bound protein 2 [K04364]
RAF1 (118904127): RAF proto-oncogene serine/threonine-protein kinase isoform X1 [K04366; EC 2.7.11.1]
MAP2K1 (118891063): dual specificity mitogen-activated protein kinase kinase 1 [K04368; EC 2.7.12.2]
MAP2K2 (118892655): dual specificity mitogen-activated protein kinase kinase 2 isoform X1 [K04369; EC 2.7.12.2]
MAPK3 (118880663): mitogen-activated protein kinase 3 isoform X1 [K04371; EC 2.7.11.24]
MAPK1 (118906690): mitogen-activated protein kinase 1 [K04371; EC 2.7.11.24]
RPS6KA3 (118888423): ribosomal protein S6 kinase alpha-3 isoform X1 [K04373; EC 2.7.11.1]
RPS6KA6 (118889280): ribosomal protein S6 kinase alpha-6 isoform X1 [K04373; EC 2.7.11.1]
RPS6KA1 (118898914): ribosomal protein S6 kinase alpha-1 isoform X1 [K04373; EC 2.7.11.1]
RPS6KA2 (118905111): ribosomal protein S6 kinase alpha-2 isoform X1 [K04373; EC 2.7.11.1]
ATF4 (118901599): cyclic AMP-dependent transcription factor ATF-4 [K04374]
MYC (118883580): myc proto-oncogene protein isoform X1 [K04377]
FOS (118890999): proto-oncogene protein c-fos [K04379]
ARRB2 (118887107): beta-arrestin-2 isoform X1 [K04439]
ARRB1 (118899132): beta-arrestin-1 isoform X1 [K04439]
JAK2 (118896614): tyrosine-protein kinase JAK2 isoform X1 [K04447; EC 2.7.10.2]
JUN (118901549): transcription factor AP-1 [K04448]
ATF2 (118898040): cyclic AMP-dependent transcription factor ATF-2 [K04450]
AKT2 (118884787): RAC-beta serine/threonine-protein kinase isoform X1 [K04456; EC 2.7.11.1]
AKT1 (118890216): RAC-alpha serine/threonine-protein kinase isoform X1 [K04456; EC 2.7.11.1]
AKT3 (118900614): RAC-gamma serine/threonine-protein kinase isoform X1 [K04456; EC 2.7.11.1]
CCND1 (118898958): G1/S-specific cyclin-D1 [K04503]
GNAI3 (118891009): guanine nucleotide-binding protein G(i) subunit alpha [K04630]
GNAI1 (118900592): guanine nucleotide-binding protein G(i) subunit alpha-1 [K04630]
GNAI2 (118903884): guanine nucleotide-binding protein G(i) subunit alpha-2 [K04630]
GNAS (118882031): guanine nucleotide-binding protein G(s) subunit alpha isoforms XLas isoform X1 [K04632]
118882033: neuroendocrine secretory protein 55-like [K04632]
RPS6KB1 (118886231): ribosomal protein S6 kinase beta-1 isoform X1 [K04688; EC 2.7.11.1]
RPS6KB2 (118898758): ribosomal protein S6 kinase beta-2 isoform X1 [K04688; EC 2.7.11.1]
STAT3 (118887532): signal transducer and activator of transcription 3 isoform X1 [K04692]
XIAP (118888493): E3 ubiquitin-protein ligase XIAP [K04725; EC 2.3.2.27]
RELA (118899660): transcription factor p65 isoform X1 [K04735]
CHRNA3 (118890832): neuronal acetylcholine receptor subunit alpha-3 [K04805]
CHRNA4 (118880548): neuronal acetylcholine receptor subunit alpha-4 [K04806]
CHRNA7 (118890376): neuronal acetylcholine receptor subunit alpha-7 [K04809]
CHRNA9 (118895942): neuronal acetylcholine receptor subunit alpha-9 [K04810]
CHRNB2 (118880736): neuronal acetylcholine receptor subunit beta-2 [K04813]
CHRNB4 (118890801): neuronal acetylcholine receptor subunit beta-4 [K04815]
CACNA1B (118897088): voltage-dependent N-type calcium channel subunit alpha-1B isoform X1 [K04849]
CACNA1C (118901684): voltage-dependent L-type calcium channel subunit alpha-1C isoform X1 [K04850]
CACNA1D (118903384): voltage-dependent L-type calcium channel subunit alpha-1D isoform X1 [K04851]
CACNA1F (118888578): voltage-dependent L-type calcium channel subunit alpha-1F isoform X1 [K04853]
CACNA1S (118897154): voltage-dependent L-type calcium channel subunit alpha-1S isoform X1 [K04857]
VEGFA (118903198): vascular endothelial growth factor A [K05448]
TNFSF11 (118884331): tumor necrosis factor ligand superfamily member 11 [K05473]
SRC (118881157): proto-oncogene tyrosine-protein kinase Src isoform X1 [K05704; EC 2.7.10.2]
CREB1 (118898344): cyclic AMP-responsive element-binding protein 1 isoform X1 [K05870]
DLL3 (118884742): delta [K06051]
DLL4 (118890909): delta [K06051]
DLL1 (118905475): delta [K06051]
JAG1 (118880887): jagged-1 [K06052]
RB1 (118884336): retinoblastoma-associated protein isoform X1 [K06618]
CDC25A (118904114): M-phase inducer phosphatase 1 isoform X1 [K06645; EC 3.1.3.48]
MTOR (118889583): LOW QUALITY PROTEIN: serine/threonine-protein kinase mTOR [K07203; EC 2.7.11.1]
EIF4EBP1 (118887997): eukaryotic translation initiation factor 4E-binding protein 1 [K07205]
IKBKE (118893413): inhibitor of nuclear factor kappa-B kinase subunit epsilon isoform X1 [K07211; EC 2.7.11.10]
PPARA (118901898): peroxisome proliferator-activated receptor alpha isoform X1 [K07294]
118891077: cytochrome P450 1A1 isoform X1 [K07408; EC 1.14.14.1]
118891291: cytochrome P450 1A2 isoform X1 [K07409; EC 1.14.14.1]
118906405: cytochrome P450 1B1 [K07410; EC 1.14.14.1]
118880767: cytochrome P450 3A24-like isoform X1 [K07424; EC 1.14.14.1]
KRAS (118901791): GTPase KRas isoform X1 [K07827]
NRAS (118893681): GTPase NRas [K07828]
ADCY1 (118900990): adenylate cyclase type 1 isoform X1 [K08041; EC 4.6.1.1]
ADCY2 (118893277): adenylate cyclase type 2 isoform X1 [K08042; EC 4.6.1.1]
ADCY3 (118905966): adenylate cyclase type 3 isoform X1 [K08043; EC 4.6.1.1]
ADCY4 (118891059): adenylate cyclase type 4 isoform X1 [K08044; EC 4.6.1.1]
ADCY5 (118894820): adenylate cyclase type 5 isoform X1 [K08045; EC 4.6.1.1]
ADCY6 (118902170): adenylate cyclase type 6 isoform X1 [K08046; EC 4.6.1.1]
ADCY7 (118884739): LOW QUALITY PROTEIN: adenylate cyclase type 7 [K08047; EC 4.6.1.1]
ADCY8 (118883477): adenylate cyclase type 8 isoform X1 [K08048; EC 4.6.1.1]
ADCY9 (118881054): adenylate cyclase type 9 [K08049; EC 4.6.1.1]
RXRA (118896730): retinoic acid receptor RXR-alpha isoform X1 [K08524]
RXRB (118903615): retinoic acid receptor RXR-beta isoform X1 [K08525]
RXRG (118885949): retinoic acid receptor RXR-gamma isoform X1 [K08526]
VDR (118902138): vitamin D3 receptor [K08539]
NR1I3 (118904986): constitutive androstane receptor [K08541]
ESR1 (118905365): estrogen receptor alpha [K08550]
ESR2 (118889662): estrogen receptor beta [K08551]
PGR (118898695): progesterone receptor [K08556]
AR (118889101): androgen receptor [K08557]
EPHX2 (118896989): bifunctional epoxide hydrolase 2 [K08726; EC 3.3.2.10, 3.1.3.76]
BIRC5 (118886123): baculoviral IAP repeat-containing protein 5 [K08731]
CREB5 (118900738): cyclic AMP-responsive element-binding protein 5 isoform X1 [K09047]
CREB3L3 (118893647): cyclic AMP-responsive element-binding protein 3-like protein 3 [K09048]
CREB3 (118896763): cyclic AMP-responsive element-binding protein 3 isoform X1 [K09048]
CREB3L4 (118898110): cyclic AMP-responsive element-binding protein 3-like protein 4 isoform X1 [K09048]
CREB3L1 (118898829): cyclic AMP-responsive element-binding protein 3-like protein 1 isoform X1 [K09048]
CREB3L2 (118900696): cyclic AMP-responsive element-binding protein 3-like protein 2 [K09048]
ATF6B (118904398): cyclic AMP-dependent transcription factor ATF-6 beta [K09049]
AHR (118900585): aryl hydrocarbon receptor [K09093]
ARNT (118899159): aryl hydrocarbon receptor nuclear translocator [K09097]
KLF5 (118884134): krueppel-like factor 5 [K09206]
HSP90B1 (118901769): heat shock protein 90kDa beta [K09487]
CCND3 (118903037): G1/S-specific cyclin-D3 isoform X1 [K10152]
118887530: signal transducer and activator of transcription 5A [K11223]
STAT5B (118887531): signal transducer and activator of transcription 5B [K11224]
KPNB1 (118886627): importin subunit beta-1 [K14293]
118882431: importin subunit alpha-6/7 [K15042]
KPNA6 (118890062): importin subunit alpha-6/7 [K15042]
KPNA5 (118905521): importin subunit alpha-6/7 [K15042]
KPNA7 (118881535): importin subunit alpha-8 [K15043]
BCL6 (118894101): B-cell lymphoma 6 protein [K15618]
PTGES3 (118902031): prostaglandin E synthase 3 [K15730; EC 5.3.99.3]
E2F1 (118881917): transcription factor E2F1 isoform X1 [K17454]
AIPL1 (118887064): AH receptor-interacting protein [K17767]
AIP (118899305): AH receptor-interacting protein [K17767]
118893181: Krueppel-like factor 4 [K17846]
KLF4 (118896885): Krueppel-like factor 4 isoform X1 [K17846]
FGF2 (118895460): LOW QUALITY PROTEIN: fibroblast growth factor 2 [K18497]
PRKCB (118881786): protein kinase C beta type isoform X1 [K19662; EC 2.7.11.13]
PRKCG (118884764): protein kinase C gamma type [K19663; EC 2.7.11.13]
NOTCH2 (118892166): Notch 2 [K20994]
EPHX3 (118891890): epoxide hydrolase 3 [K22368; EC 3.3.2.10]
EPHX4 (118902057): epoxide hydrolase 4 [K22369; EC 3.3.-.-]
KPNA3 (118883964): importin subunit alpha-4/3 [K23583]
KPNA4 (118894219): importin subunit alpha-4/3 [K23583]
KPNA1 (118894333): importin subunit alpha-5 [K23940]
PAQR7 (118882673): membrane progestin receptor alpha [K25039]
PAQR8 (118904379): membrane progestin receptor beta [K25040]
PAQR5 (118889136): membrane progestin receptor gamma [K25041]
